Organism: Artemisia annua. Proteins placed by automatic annotation (unreviewed entries).

Other members. Genes: CTI12_AA023010 (A0A2U1QJB5)

Pathway: fatty acid metabolism (lipid metabolism) in Artemisia annua.
